Purine and Pyrimidine Biosynthesis in Methylomonas lenta R 45370
Subsystem of EMBL GEMs Methylomonas lenta R 45370, a genome-scale metabolic model of Methylomonas lenta R 45370. It holds 21 reactions and 19 genes.
The model file names no subsystems; reactions are grouped by the subsystem or pathway that their identifiers have in BiGG, VMH, KEGG or MetaCyc, so a group may be only a fragment of its pathway.

1. Adenylosuccinate synthase, EC 6.3.4.4
   L-Aspartate + GTP + IMP => N6-(1,2-Dicarboxyethyl)-AMP + GDP + 2 H+ + Phosphate  (cytosol)
   Genes: WP_066982741.1

2. Adenylsuccinate lyase, EC 4.3.2.2
   N6-(1,2-Dicarboxyethyl)-AMP <=> AMP + Fumarate  (cytosol)
   Genes: WP_066984102.1

3. Adenylosuccinate lyase, EC 4.3.2.2
   (S)-2-[5-Amino-1-(5-phospho-D-ribosyl)imidazole-4-carboxamido]succinate <=> 5-Amino-1-(5-Phospho-D-ribosyl)imidazole-4-carboxamide + Fumarate  (cytosol)
   Genes: WP_066984102.1

4. Phosphoribosylaminoimidazolecarboxamide formyltransferase, EC 2.1.2.3
   10-Formyltetrahydrofolate + 5-Amino-1-(5-Phospho-D-ribosyl)imidazole-4-carboxamide <=> 5-Formamido-1-(5-phospho-D-ribosyl)imidazole-4-carboxamide + 5,6,7,8-Tetrahydrofolate  (cytosol)
   Genes: WP_066983121.1

5. IMP cyclohydrolase, EC 3.5.4.10
   H2O + IMP <=> 5-Formamido-1-(5-phospho-D-ribosyl)imidazole-4-carboxamide  (cytosol)
   Genes: WP_066983121.1

6. Aspartate carbamoyltransferase, EC 2.1.3.2
   L-Aspartate + Carbamoyl phosphate => N-Carbamoyl-L-aspartate + H+ + Phosphate  (cytosol)
   Genes: WP_066980044.1

7. Dihydroorotase, EC 3.5.2.3
   (S)-Dihydroorotate + H2O <=> N-Carbamoyl-L-aspartate + H+  (cytosol)
   Genes: WP_066980047.1 or WP_066988060.1

8. CTP synthase (glutamine), EC 6.3.4.2
   ATP + L-Glutamine + H2O + UTP => ADP + CTP + L-Glutamate + 2 H+ + Phosphate  (cytosol)
   Genes: WP_066986403.1

9. Dihydoorotic acid dehydrogenase (quinone8)
   (S)-Dihydroorotate + Ubiquinone-8 => Orotate + Ubiquinol-8  (cytosol)
   Genes: WP_066977345.1

10. Orotate phosphoribosyltransferase, EC 2.4.2.10
   Orotidine 5'-phosphate + Diphosphate <=> Orotate + 5-Phospho-alpha-D-ribose 1-diphosphate  (cytosol)
   Genes: WP_066985063.1

11. Glutamine phosphoribosyldiphosphate amidotransferase, EC 2.4.2.14
   L-Glutamine + H2O + 5-Phospho-alpha-D-ribose 1-diphosphate => L-Glutamate + Diphosphate + 5-Phospho-beta-D-ribosylamine  (cytosol)
   Genes: WP_066985686.1

12. Phosphoribosylglycinamide synthase, EC 6.3.4.13
   ATP + Glycine + 5-Phospho-beta-D-ribosylamine <=> ADP + N1-(5-Phospho-D-ribosyl)glycinamide + H+ + Phosphate  (cytosol)
   Genes: WP_066976811.1

13. GAR transformylase-T, EC 2.1.2.-
   ATP + Formate + N1-(5-Phospho-D-ribosyl)glycinamide => ADP + N2-Formyl-N1-(5-phospho-D-ribosyl)glycinamide + H+ + Phosphate  (cytosol)
   Genes: WP_066983780.1

14. Phosphoribosylformylglycinamidine synthase, EC 6.3.5.3
   ATP + N2-Formyl-N1-(5-phospho-D-ribosyl)glycinamide + L-Glutamine + H2O => ADP + 2-(Formamido)-N1-(5-phospho-D-ribosyl)acetamidine + L-Glutamate + H+ + Phosphate  (cytosol)
   Genes: WP_066982804.1

15. Phosphoribosylaminoimidazole synthase, EC 6.3.3.1
   ATP + 2-(Formamido)-N1-(5-phospho-D-ribosyl)acetamidine => ADP + 5-amino-1-(5-phospho-D-ribosyl)imidazole + 2 H+ + Phosphate  (cytosol)
   Genes: WP_066987743.1

16. Dihydroorotic acid (menaquinone-8)
   (S)-Dihydroorotate + Menaquinone 8 => Menaquinol 8 + Orotate  (cytosol)
   Genes: WP_066977345.1

17. Dihydoorotic acid dehydrogenase  irreversible, EC 1.3.99.11
   (S)-Dihydroorotate + O2 => Hydrogen peroxide + Orotate  (cytosol)
   Genes: WP_066977345.1

18. IMP dehydrogenase, EC 1.1.1.205
   H2O + IMP + NAD+ => H+ + NADH + Xanthosine 5'-phosphate  (cytosol)
   Genes: WP_066982218.1 or WP_083960466.1

19. GMP synthase, EC 6.3.5.2
   ATP + L-Glutamine + H2O + Xanthosine 5'-phosphate => AMP + L-Glutamate + GMP + 2 H+ + Diphosphate  (cytosol)
   Genes: WP_066982215.1

20. Orotidine-5'-phosphate decarboxylase, EC 4.1.1.23
   H+ + Orotidine 5'-phosphate => CO2 + UMP  (cytosol)
   Genes: WP_066985972.1

21. Phosphoribosylaminoimidazolesuccinocarboxamide synthase, EC 6.3.2.6
   5-amino-1-(5-phospho-D-ribosyl)imidazole-4-carboxylate + L-Aspartate + ATP => (S)-2-[5-Amino-1-(5-phospho-D-ribosyl)imidazole-4-carboxamido]succinate + ADP + H+ + Phosphate  (cytosol)
   Genes: WP_066987278.1

Genes: WP_066984102.1, WP_066982741.1, WP_066983121.1, WP_066980044.1, WP_066986403.1, WP_066977345.1, WP_066980047.1, WP_066988060.1, WP_066983780.1, WP_066985686.1, WP_066982215.1, WP_066982218.1, WP_083960466.1, WP_066985972.1, WP_066985063.1, WP_066976811.1, WP_066987743.1, WP_066987278.1, WP_066982804.1